One subsystem of Gut microbiome atlas model msp_0148c, a genome-scale metabolic model of Veillonella infantium (metagenomic species pangenome msp_0148c): 154 reactions.
The model file names no subsystems; reactions are grouped by the subsystem or pathway that their identifiers have in BiGG, VMH, KEGG or MetaCyc, so a group may be only a fragment of its pathway.

1. t_Cl
   Cl- [boundary] <-> Cl- [cytosol]

2. t_Sulfate
   Sulfate [boundary] <-> Sulfate [cytosol]

3. t_Cu2+
   Cu2+ [boundary] <-> Cu2+ [cytosol]

4. t_Mg
   Mg [boundary] <-> Mg [cytosol]

5. t_Ca2+
   Ca2+ [boundary] <-> Ca2+ [cytosol]

6. t_NH3
   NH3 [boundary] <-> NH3 [cytosol]

7. t_H2O
   H2O [boundary] <-> H2O [cytosol]

8. t_Biomass
   Biomass [boundary] <-> Biomass [cytosol]

9. t_Butyrate
   Butyrate [boundary] <-> Butyrate [cytosol]

10. t_D-Lactate
   D-Lactate [boundary] <-> D-Lactate [cytosol]

11. t_Ethanol
   Ethanol [boundary] <-> Ethanol [cytosol]

12. t_Formate
   Formate [boundary] <-> Formate [cytosol]

13. t_H2
   H2 [boundary] <-> H2 [cytosol]

14. t_L-Lactate
   L-Lactate [boundary] <-> L-Lactate [cytosol]

15. t_Nitrite
   Nitrite [boundary] <-> Nitrite [cytosol]

16. t_Phosphate
   Phosphate [boundary] <-> Phosphate [cytosol]

17. t_Propionate
   Propionate [boundary] <-> Propionate [cytosol]

18. t_O2
   O2 [boundary] <-> O2 [cytosol]

19. t_D-Glucose
   D-Glucose [boundary] <-> D-Glucose [cytosol]

20. t_CO2
   CO2 [boundary] <-> CO2 [cytosol]

21. t_Acetate
   Acetate [boundary] <-> Acetate [cytosol]

22. t_Succinate
   Succinate [boundary] <-> Succinate [cytosol]

23. t_(S,S)-2,3-Butanediol
   (S,S)-2,3-Butanediol [boundary] <-> (S,S)-2,3-Butanediol [cytosol]

24. t_H2S
   H2S [boundary] <-> H2S [cytosol]

25. t_Fe2
   Fe2+ [boundary] <-> Fe2+ [cytosol]

26. t_fe3
   fe3 [boundary] <-> fe3 [cytosol]

27. t_Acetaldehyde
   Acetaldehyde [boundary] <-> Acetaldehyde [cytosol]

28. t_Adenosine
   Adenosine [boundary] <-> Adenosine [cytosol]

29. t_AMP
   AMP [boundary] <-> AMP [cytosol]

30. t_BIOT
   BIOT [boundary] <-> BIOT [cytosol]

31. t_Cytidine
   Cytidine [boundary] <-> Cytidine [cytosol]

32. t_Cytosine
   Cytosine [boundary] <-> Cytosine [cytosol]

33. t_DAlanine
   D-Alanine [boundary] <-> D-Alanine [cytosol]

34. t_Deoxyadenosine
   Deoxyadenosine [boundary] <-> Deoxyadenosine [cytosol]

35. t_Deoxycytidine
   Deoxycytidine [boundary] <-> Deoxycytidine [cytosol]

36. t_Deoxyguanosine
   Deoxyguanosine [boundary] <-> Deoxyguanosine [cytosol]

37. t_Deoxyinosine
   Deoxyinosine [boundary] <-> Deoxyinosine [cytosol]

38. t_Deoxyuridine
   Deoxyuridine [boundary] <-> Deoxyuridine [cytosol]

39. t_DRibose
   D-Ribose [boundary] <-> D-Ribose [cytosol]

40. t_GLUM
   GLUM [boundary] <-> GLUM [cytosol]

41. t_Glycerol
   Glycerol [boundary] <-> Glycerol [cytosol]

42. t_GSH
   GSH [boundary] <-> GSH [cytosol]

43. t_Guanine
   Guanine [boundary] <-> Guanine [cytosol]

44. t_H2S2O3
   H2S2O3 [boundary] <-> H2S2O3 [cytosol]

45. t_Heme
   Heme [boundary] <-> Heme [cytosol]

46. t_Homocysteine
   Homocysteine [boundary] <-> Homocysteine [cytosol]

47. t_HYXN
   HYXN [boundary] <-> HYXN [cytosol]

48. t_Inosine
   Inosine [boundary] <-> Inosine [cytosol]

49. t_LACT
   LACT [boundary] <-> LACT [cytosol]

50. t_LAlanine
   L-Alanine [boundary] <-> L-Alanine [cytosol]

51. t_LArginine
   L-Arginine [boundary] <-> L-Arginine [cytosol]

52. t_LAsparagine
   L-Asparagine [boundary] <-> L-Asparagine [cytosol]

53. t_LAspartate
   L-Aspartate [boundary] <-> L-Aspartate [cytosol]

54. t_LCysteine
   L-Cysteine [boundary] <-> L-Cysteine [cytosol]

55. t_LGlutamate
   L-Glutamate [boundary] <-> L-Glutamate [cytosol]

56. t_LGlutamine
   L-Glutamine [boundary] <-> L-Glutamine [cytosol]

57. t_LHistidine
   L-Histidine [boundary] <-> L-Histidine [cytosol]

58. t_LInositol
   L-Inositol [boundary] <-> L-Inositol [cytosol]

59. t_LIsoleucine
   L-Isoleucine [boundary] <-> L-Isoleucine [cytosol]

60. t_LLeucine
   L-Leucine [boundary] <-> L-Leucine [cytosol]

61. t_LLysine
   L-Lysine [boundary] <-> L-Lysine [cytosol]

62. t_LMethionine
   L-Methionine [boundary] <-> L-Methionine [cytosol]

63. t_LPhenylalanine
   L-Phenylalanine [boundary] <-> L-Phenylalanine [cytosol]

64. t_LThreonine
   L-Threonine [boundary] <-> L-Threonine [cytosol]

65. t_LTryptophan
   L-Tryptophan [boundary] <-> L-Tryptophan [cytosol]

66. t_LTyrosine
   L-Tyrosine [boundary] <-> L-Tyrosine [cytosol]

67. t_LValine
   L-Valine [boundary] <-> L-Valine [cytosol]

68. t_Maltose
   Maltose [boundary] <-> Maltose [cytosol]

69. t_Niacin
   Niacin [boundary] <-> Niacin [cytosol]

70. t_Ornithine
   Ornithine [boundary] <-> Ornithine [cytosol]

71. t_PPi
   PPi [boundary] <-> PPi [cytosol]

72. t_Pyridoxol
   Pyridoxol [boundary] <-> Pyridoxol [cytosol]

73. t_XAN
   XAN [boundary] <-> XAN [cytosol]

74. t_1,3Propanediol
   1,3-Propanediol [boundary] <-> 1,3-Propanediol [cytosol]

75. t_5Deoxyadenosine
   5'-Deoxyadenosine [boundary] <-> 5'-Deoxyadenosine [cytosol]

76. t_Acetoacetate
   Acetoacetate [boundary] <-> Acetoacetate [cytosol]

77. t_Calomide
   Calomide [boundary] <-> Calomide [cytosol]

78. t_Cbl
   Cbl [boundary] <-> Cbl [cytosol]

79. t_Citrate
   Citrate [boundary] <-> Citrate [cytosol]

80. t_CysGly
   Cys-Gly [boundary] <-> Cys-Gly [cytosol]

81. t_Dulcose
   Dulcose [boundary] <-> Dulcose [cytosol]

82. t_Glycine
   Glycine [boundary] <-> Glycine [cytosol]

83. t_Glycolaldehyde
   Glycolaldehyde [boundary] <-> Glycolaldehyde [cytosol]

84. t_LProline
   L-Proline [boundary] <-> L-Proline [cytosol]

85. t_Methanol
   Methanol [boundary] <-> Methanol [cytosol]

86. t_NAcetylDglucosamine
   N-Acetyl-D-glucosamine [boundary] <-> N-Acetyl-D-glucosamine [cytosol]

87. t_PM
   PM [boundary] <-> PM [cytosol]

88. t_Putrescine
   Putrescine [boundary] <-> Putrescine [cytosol]

89. t_Pyridoxal
   Pyridoxal [boundary] <-> Pyridoxal [cytosol]

90. t_Riboflavin
   Riboflavin [boundary] <-> Riboflavin [cytosol]

91. t_Sorbitol
   Sorbitol [boundary] <-> Sorbitol [cytosol]

92. t_Spermidine
   Spermidine [boundary] <-> Spermidine [cytosol]

93. t_Sucrose
   Sucrose [boundary] <-> Sucrose [cytosol]

94. t_Thiamin
   Thiamin [boundary] <-> Thiamin [cytosol]

95. t_Thymidine
   Thymidine [boundary] <-> Thymidine [cytosol]

96. t_Thyminose
   Thyminose [boundary] <-> Thyminose [cytosol]

97. t_Uracil
   Uracil [boundary] <-> Uracil [cytosol]

98. t_Uridine
   Uridine [boundary] <-> Uridine [cytosol]

99. t_Mn2+
   Mn2+ [boundary] <-> Mn2+ [cytosol]

100. t_Formaldehyde
   Formaldehyde [boundary] <-> Formaldehyde [cytosol]

101. t_Fumarate
   Fumarate [boundary] <-> Fumarate [cytosol]

102. t_Oxidized glutathione
   Oxidized glutathione [boundary] <-> Oxidized glutathione [cytosol]

103. t_Adenine
   Adenine [boundary] <-> Adenine [cytosol]

104. t_Nicotinamide
   Nicotinamide [boundary] <-> Nicotinamide [cytosol]

105. t_4-Hydroxybenzoate
   4-Hydroxybenzoate [boundary] <-> 4-Hydroxybenzoate [cytosol]

106. t_Co2+
   Co2+ [boundary] <-> Co2+ [cytosol]

107. t_D-Glutamate
   D-Glutamate [boundary] <-> D-Glutamate [cytosol]

108. t_Nitrate
   Nitrate [boundary] <-> Nitrate [cytosol]

109. t_Chorismate
   Chorismate [boundary] <-> Chorismate [cytosol]

110. t_Folate
   Folate [boundary] <-> Folate [cytosol]

111. t_N-Acetyl-D-mannosamine
   N-Acetyl-D-mannosamine [boundary] <-> N-Acetyl-D-mannosamine [cytosol]

112. t_Siroheme
   Siroheme [boundary] <-> Siroheme [cytosol]

113. t_Pimelate
   Pimelate [boundary] <-> Pimelate [cytosol]

114. t_Menaquinone 7
   Menaquinone 7 [boundary] <-> Menaquinone 7 [cytosol]

115. NADH dehydrogenase (menaquinone-7 & 4 protons), EC 1.6.5.3
   NADH [cytosol] + 5 H+ [cytosol] + Menaquinone 7 [cytosol] -> NAD [cytosol] + mql7 [cytosol] + 4 H+ [extracellularC]

116. NADH dehydrogenase (Menaquinone 7 & 2 protons)
   NADH [cytosol] + 3 H+ [cytosol] + Menaquinone 7 [cytosol] -> NAD [cytosol] + mql7 [cytosol] + 2 H+ [extracellularC]

117. t_2-Demethylmenaquinone 8
   2-Demethylmenaquinone 8 [boundary] <-> 2-Demethylmenaquinone 8 [cytosol]

118. NADH dehydrogenase (demethylmenaquinone-8 & 3 protons) (periplasm), EC 1.6.5.3
   NADH [cytosol] + 2-Demethylmenaquinone 8 [cytosol] + H+ [extracellularC] -> NAD [cytosol] + 2-Demethylmenaquinol 8 [cytosol]

119. NADH dehydrogenase (demethylmenaquinone-8 & 2.8 protons), EC 1.6.5.3
   NADH [cytosol] + 3.8 H+ [cytosol] + 2-Demethylmenaquinone 8 [cytosol] -> NAD [cytosol] + 2-Demethylmenaquinol 8 [cytosol] + 2.8 H+ [extracellularC]

120. t_Menaquinone 8
   Menaquinone 8 [boundary] <-> Menaquinone 8 [cytosol]

121. NADH dehydrogenase (menaquinone-8 & 3 protons) (periplasm), EC 1.6.5.3
   NADH [cytosol] + 4 H+ [cytosol] + Menaquinone 8 [cytosol] -> NAD [cytosol] + Menaquinol 8 [cytosol] + 3 H+ [extracellularC]

122. NADH dehydrogenase (menaquinone-8 & 2 protons), EC 1.6.5.3
   NADH [cytosol] + 3 H+ [cytosol] + Menaquinone 8 [cytosol] -> NAD [cytosol] + Menaquinol 8 [cytosol] + 2 H+ [extracellularC]

123. t_Ubiquinone-8
   Ubiquinone-8 [boundary] <-> Ubiquinone-8 [cytosol]

124. t_2-Oxobutyrate
   2-Oxobutyrate [boundary] <-> 2-Oxobutyrate [cytosol]

125. t_3MOP
   3MOP [boundary] <-> 3MOP [cytosol]

126. t_ABEE
   ABEE [boundary] <-> ABEE [cytosol]

127. t_Neu5Ac
   Neu5Ac [boundary] <-> Neu5Ac [cytosol]

128. t_Glycerol-3-phosphate
   Glycerol-3-phosphate [boundary] <-> Glycerol-3-phosphate [cytosol]

129. t_H+
   H+ [boundary] <-> H+ [cytosol]

130. t_indol
   indol [boundary] <-> indol [cytosol]

131. t_Nicotinamide ribonucleotide
   Nicotinamide ribonucleotide [boundary] <-> Nicotinamide ribonucleotide [cytosol]

132. t_PAN
   PAN [boundary] <-> PAN [cytosol]

133. t_Pyridoxal phosphate
   Pyridoxal phosphate [boundary] <-> Pyridoxal phosphate [cytosol]

134. t_Zn2+
   Zn2+ [boundary] <-> Zn2+ [cytosol]

135. t_1,2-Diacyl-sn-glycerol dioctadecanoyl
   1,2-Diacyl-sn-glycerol dioctadecanoyl [boundary] <-> 1,2-Diacyl-sn-glycerol dioctadecanoyl [cytosol]

136. t_meso-2,6-Diaminopimelate
   meso-2,6-Diaminopimelate [boundary] <-> meso-2,6-Diaminopimelate [cytosol]

137. t_L-Serine
   L-Serine [boundary] <-> L-Serine [cytosol]

138. t_D-Fructose
   D-Fructose [boundary] <-> D-Fructose [cytosol]

139. t_D-Mannose
   D-Mannose [boundary] <-> D-Mannose [cytosol]

140. t_Oxalate
   Oxalate [boundary] <-> Oxalate [cytosol]

141. t_beta D-Galactose
   beta D-Galactose [boundary] <-> beta D-Galactose [cytosol]

142. t_L-Fucose
   L-Fucose [boundary] <-> L-Fucose [cytosol]

143. t_octanoate
   octanoate [boundary] <-> octanoate [cytosol]

144. t_Melibiose
   Melibiose [boundary] <-> Melibiose [cytosol]

145. t_Amylose
   Amylose [boundary] <-> Amylose [cytosol]

146. t_Raffinose_Melitose
   Melitose [boundary] <-> Melitose [cytosol]

147. t_Isovaleric_acid
   Isovaleric acid [boundary] <-> Isovaleric acid [cytosol]

148. t_H2O2
   H2O2 [boundary] <-> H2O2 [cytosol]

149. NADH dehydrogenase (ubiquinone-8 & 3 protons) (periplasm), EC 1.6.5.3
   NADH [cytosol] + 4 H+ [cytosol] + Ubiquinone-8 [cytosol] -> NAD [cytosol] + Ubiquinol-8 [cytosol] + 3 H+ [extracellularC]

150. NADH:ubiquinone oxidoreductase, EC 1.6.5.3, 1.6.99.3
   QH2 [cytosol] -> Q [cytosol] + 2 H+ [extracellularC]

151. NADH dehydrogenase (ubiquinone-8 & 4 protons), EC 1.6.5.3
   NADH [cytosol] + 5 H+ [cytosol] + Ubiquinone-8 [cytosol] -> NAD [cytosol] + Ubiquinol-8 [cytosol] + 4 H+ [extracellularC]

152. NADH dehydrogenase (methylmenaquinone-7 & 4 protons), EC 1.6.5.3
   NADH [cytosol] + 5 H+ [cytosol] + methylmenaquinone 7 [cytosol] -> NAD [cytosol] + methymenaquinol 7 [cytosol] + 4 H+ [extracellularC]

153. NADH dehydrogenase (ubiquinone-8 & 3.5 protons), EC 1.6.5.3
   NADH [cytosol] + 4.5 H+ [cytosol] + Ubiquinone-8 [cytosol] -> NAD [cytosol] + Ubiquinol-8 [cytosol] + 3.5 H+ [extracellularC]

154. t_Sulfite
   Sulfite [boundary] <-> Sulfite [cytosol]

Subsystem: Transport